Organism: Lotus japonicus
Source: MapMan bin assignment (PLAZA 5.0)

Envelope to bridging (2):
Lj1g0027644, Lj2g0007320

Movement (5):
Lj1g0012113, Lj2g0017371, Lj2g0020384, Lj3g0019804, Lj3g0020124

Shape determination (8):
Lj1g0026501, Lj3g0006339, Lj2g0006914, LjContig00222g0002051, Lj3g0005799, Lj1g0005947, Lj5g0005042, Lj4g0025248

MapMan bin: Cytoskeleton organisation > nuclear dynamics
Identifier: 20.4
Parent bin: Cytoskeleton organisation
Child terms with annotated genes: Cytoskeleton organisation > nuclear dynamics > nuclear envelope to cytoskeleton bridging (2); Cytoskeleton organisation > nuclear dynamics > nuclear movement (5); Cytoskeleton organisation > nuclear dynamics > nuclear shape determination (8)
